DNA damage response > base excision repair (BER)
Calamus simplicifolius, MapMan bin assignment (PLAZA 5.0)

Identifier: 14.5
Parent bin: DNA damage response
Child terms with annotated genes: DNA damage response > base excision repair (BER) > formamidopyrimidine-DNA glycosylase (FPG1) (1); DNA damage response > base excision repair (BER) > apurinic/apyrimidinic (AP) endonuclease activities (4); DNA damage response > base excision repair (BER) > bifunctional glycosylase-lyase and endonuclease (NTH) (1); DNA damage response > base excision repair (BER) > oxoguanine DNA glycosylase (OGG1) (1); DNA damage response > base excision repair (BER) > methyladenine-DNA glycosylase (MAG) (1); DNA damage response > base excision repair (BER) > bifunctional DNA glycosylase/lyase (ROS1) (1); DNA damage response > base excision repair (BER) > DNA ligase (LIG1) (1); DNA damage response > base excision repair (BER) > DNA phosphatase (ZDP) (2); DNA damage response > base excision repair (BER) > DNA repair protein (XRCC1) (1); DNA damage response > base excision repair (BER) > flap structure-specific endonuclease (FEN1) (5); DNA damage response > base excision repair (BER) > uracil repair DNA glycosylase (UNG) (1)

DNA damage response > base excision repair (BER) > formamidopyrimidine-DNA glycosylase (FPG1) (1):
CALSI_Maker00012345

DNA damage response > base excision repair (BER) > apurinic/apyrimidinic (AP) endonuclease activities (4):
CALSI_Maker00032314, CALSI_Maker00038125, CALSI_Maker00046362, CALSI_Maker00006229

DNA damage response > base excision repair (BER) > bifunctional glycosylase-lyase and endonuclease (NTH) (1):
CALSI_Maker00048409

DNA damage response > base excision repair (BER) > oxoguanine DNA glycosylase (OGG1) (1):
CALSI_Maker00044104

DNA damage response > base excision repair (BER) > methyladenine-DNA glycosylase (MAG) (1):
CALSI_Maker00036940

DNA damage response > base excision repair (BER) > bifunctional DNA glycosylase/lyase (ROS1) (1):
CALSI_Maker00045181

DNA damage response > base excision repair (BER) > DNA ligase (LIG1) (1):
CALSI_Maker00032487

DNA damage response > base excision repair (BER) > DNA phosphatase (ZDP) (2):
CALSI_Maker00002498, CALSI_Maker00024861

DNA damage response > base excision repair (BER) > DNA repair protein (XRCC1) (1):
CALSI_Maker00010532

DNA damage response > base excision repair (BER) > flap structure-specific endonuclease (FEN1) (5):
CALSI_Maker00032037, CALSI_Maker00040196, CALSI_Maker00048821, CALSI_Maker00032898, CALSI_Maker00046388

DNA damage response > base excision repair (BER) > uracil repair DNA glycosylase (UNG) (1):
CALSI_Maker00009990
